Path2Models BMID000000141291: Terpenoid backbone biosynthesis
Organism: Canis familiaris
16 reactions and 20 genes.
The model assigns no subsystems; reactions are grouped by the KEGG pathway of their KEGG reaction, so a group may be only a fragment of its pathway. Arrows are two-way because the pipeline did not curate directions.

- H(+) + CoA + (3S)-3-hydroxy-3-methylglutaryl-CoA(5-) <-> acetoacetyl-CoA(4-) + H2O + acetyl-CoA(4-) in the intracellular. acetyl-CoA:acetoacetyl-CoA C-acetyltransferase (thioester-hydrolysing, carboxymethyl-forming) (EC 2.3.3.10, 4.1.3.5), encoded by HMGCS1 or HMGCS2.
- CoA + acetoacetyl-CoA(4-) <-> 2 acetyl-CoA(4-) in the intracellular. Acetyl-CoA:acetyl-CoA C-acetyltransferase (EC 2.3.1.16, 2.3.1.9), encoded by ACAT2 or ACAT1.
- 2 H(+) + (3S)-3-hydroxy-3-methylglutaryl-CoA(5-) + 2 NADPH <-> CoA + (R)-mevalonate + 2 NADP(+) in the intracellular. (R)-Mevalonate:NADP+ oxidoreductase (CoA acylating) (EC 1.1.1.34), encoded by HMGCR.
- H(+) + (R)-5-phosphonatomevalonate(3-) + ADP <-> ATP + (R)-mevalonate in the intracellular. ATP:(R)-mevalonate 5-phosphotransferase (EC 2.7.1.36), encoded by MVK.
- Dimethylallyl diphosphate <-> Isopentenyl diphosphate in the intracellular. Isopentenyl-diphosphate delta3-delta2-isomerase (EC 5.3.3.2), encoded by IDI1.
- H(+) + CO(2) + ADP + Isopentenyl diphosphate + phosphate <-> ATP + (R)-Mevalonate-5-diphosphate in the intracellular. ATP:(R)-5-diphosphomevalonate carboxy-lyase (adding ATP; isopentenyl-diphosphate-forming) (EC 4.1.1.33), encoded by MVD.
- (R)-Mevalonate-5-diphosphate + ADP <-> H(+) + ATP + (R)-5-phosphonatomevalonate(3-) in the intracellular. ATP:(R)-5-phosphomevalonate phosphotransferase (EC 2.7.4.2), encoded by PMVK.
- Dimethylallyl diphosphate + Isopentenyl diphosphate <-> Geranyl diphosphate + diphosphate(3-) in the intracellular. GPPSYN-RXN (EC 2.5.1.1, 2.5.1.10, 2.5.1.29), encoded by GGPS1 or FDPS.
- Geranyl diphosphate + Isopentenyl diphosphate <-> diphosphate(3-) + Farnesyl diphosphate in the intracellular. Geranyl-diphosphate:isopentenyl-diphosphate geranyltrans-transferase (EC 2.5.1.1, 2.5.1.10, 2.5.1.29), encoded by GGPS1 or FDPS.
- Farnesyl diphosphate + Isopentenyl diphosphate <-> diphosphate(3-) + Geranylgeranyl diphosphate in the intracellular. trans,trans-Farnesyl-diphosphate:isopentenyl-diphosphate farnesyltranstransferase (EC 2.5.1.29), encoded by GGPS1.
- Farnesyl diphosphate + Isopentenyl diphosphate <-> diphosphate(3-) + Dehydrodolichol diphosphate in the intracellular. (2E,6E)-farnesyl-diphosphate:isopentenyl-diphosphate cistransferase (adding 10-55 isopentenyl units) (EC 2.5.1.87), encoded by DHDDS.
- H(+) + Farnesyl diphosphate + 7 Isopentenyl diphosphate <-> 7 diphosphate(3-) + all-trans-decaprenyl diphosphate in the intracellular. (2E,6E)-farnesyl-diphosphate:isopentenyl-diphosphate farnesyltranstransferase (adding 7 isopentenyl units) (EC 2.5.1.91), encoded by PDSS2 or PDSS1.
- Farnesyl diphosphate + Protein-cysteine <-> diphosphate(3-) + S-Farnesyl protein in the intracellular. farnesyl-diphosphate:protein-cysteine farnesyltransferase (EC 2.5.1.58), encoded by FNTA or FNTB.
- H2O + S-Farnesyl protein <-> a peptide + Protein C-terminal S-farnesyl-L-cysteine in the intracellular. CAAX protease (EC 3.4.22.-, 3.4.24.84), encoded by RCE1 or ZMPSTE24.
- S-adenosyl-L-homocysteine + Protein C-terminal S-farnesyl-L-cysteine methyl ester <-> S-adenosyl-L-methionine + Protein C-terminal S-farnesyl-L-cysteine in the intracellular. S-Adenosyl-L-methionine:protein-C-terminal-S-farnesyl-L-cysteine O-methyltransferase (EC 2.1.1.100), encoded by ICMT.
- H2O + dioxygen + S-(2E,6E)-farnesyl-L-cysteine <-> (2E,6E)-farnesal + hydrogen peroxide + L-cysteine zwitterion in the intracellular. S-(2E,6E)-farnesyl-L-cysteine oxidase (EC 1.8.3.5, 1.8.3.6), encoded by PCYOX1.